A KEGG organism pathway
Organism: Methanosarcina horonobensis (Prokaryotes > Archaea > Methanobacteriota > Methanosarcina)
Projected from a reference pathway through KEGG orthologs, so not all of it need apply to this organism.

[Reaction sequence 1 (genes listed for only part of it)]
1) GTP => 2,5-Diamino-6-(5-phospho-D-ribosylamino)pyrimidin-4(3H)-one. Reaction R00425. No gene is listed for this step.
2) 2,5-Diamino-6-(5-phospho-D-ribosylamino)pyrimidin-4(3H)-one => 2,5-Diamino-6-(5-phospho-D-ribitylamino)pyrimidin-4(3H)-one. 2,5-Diamino-6-(5-phospho-D-ribosylamino)pyrimidin-4(3H)-one + NADH + H+ <=> 2,5-Diamino-6-(5-phospho-D-ribitylamino)pyrimidin-4(3H)-one + NAD+ (R09375, EC 1.1.1.302). Catalysed by 2,5-diamino-6-(ribosylamino)-4(3H)-pyrimidinone 5'-phosphate reductase: MSHOH_0311, MSHOH_0574. Alternatively: 2,5-Diamino-6-(5-phospho-D-ribosylamino)pyrimidin-4(3H)-one + NADPH + H+ <=> 2,5-Diamino-6-(5-phospho-D-ribitylamino)pyrimidin-4(3H)-one + NADP+ (R09376, EC 1.1.1.302). Catalysed by 2,5-diamino-6-(ribosylamino)-4(3H)-pyrimidinone 5'-phosphate reductase: MSHOH_0311, MSHOH_0574.
3) 2,5-Diamino-6-(5-phospho-D-ribitylamino)pyrimidin-4(3H)-one => 5-Amino-6-(5'-phospho-D-ribitylamino)uracil. Reaction R09377. No gene is listed for this step.
4) 5-Amino-6-(5'-phospho-D-ribitylamino)uracil => 5-Amino-6-(1-D-ribitylamino)uracil. Reaction R07280. No gene is listed for this step.
5) New starting compound: D-Ribulose 5-phosphate => L-3,4-Dihydroxybutan-2-one 4-phosphate. D-Ribulose 5-phosphate <=> L-3,4-Dihydroxybutan-2-one 4-phosphate + Formate (R07281, EC 4.1.99.12). Catalysed by 3,4-dihydroxy 2-butanone 4-phosphate synthase: MSHOH_2210, MSHOH_2298, MSHOH_3669.
6) 5-Amino-6-(1-D-ribitylamino)uracil + L-3,4-Dihydroxybutan-2-one 4-phosphate => 6,7-Dimethyl-8-(D-ribityl)lumazine. 5-Amino-6-(1-D-ribitylamino)uracil + L-3,4-Dihydroxybutan-2-one 4-phosphate <=> 6,7-Dimethyl-8-(D-ribityl)lumazine + 2 H2O + Orthophosphate (R04457, EC 2.5.1.78). Catalysed by 6,7-dimethyl-8-ribityllumazine synthase: MSHOH_1263.
7) 6,7-Dimethyl-8-(D-ribityl)lumazine => Riboflavin. 2 6,7-Dimethyl-8-(D-ribityl)lumazine <=> Riboflavin + 5-Amino-6-(1-D-ribitylamino)uracil (R00066, EC 2.5.1.9). Catalysed by riboflavin synthase: MSHOH_1262.
8) Riboflavin => FMN. Reaction R00549. No gene is listed for this step.
9) FMN => FAD. ATP + FMN <=> Diphosphate + FAD (R00161, EC 2.7.7.2). Catalysed by FAD synthetase: MSHOH_1265.

[Further reactions]
Riboflavin => FMN. CTP + Riboflavin <=> CDP + FMN (R08574, EC 2.7.1.161). Catalysed by riboflavin kinase, archaea type: MSHOH_3670.
Dimethylallyl phosphate + Reduced FMN => Prenylated FMNH2. Dimethylallyl phosphate + Reduced FMN <=> Prenylated FMNH2 + Orthophosphate (R11225, EC 2.5.1.129). Catalysed by flavin prenyltransferase: MSHOH_3515.
Dimethylallyl diphosphate => Dimethylallyl phosphate. Dimethylallyl diphosphate + H2O <=> Dimethylallyl phosphate + Orthophosphate (R12896, EC 3.6.1.76). Catalysed by prenyl-diphosphate phosphatase: MSHOH_2732.
Prenol => Dimethylallyl phosphate. Prenol + ATP <=> Dimethylallyl phosphate + ADP (R12897, EC 2.7.1.-). Catalysed by hydroxyethylthiazole kinase: MSHOH_1980.

[Compounds on the reference map, across all species]
FAD; GTP; FMN; D-Ribulose 5-phosphate; Dimethylallyl diphosphate; Riboflavin; Ribitol; Reduced riboflavin; 5-Amino-6-(5'-phosphoribosylamino)uracil; 2,5-Diamino-6-(5-phospho-D-ribosylamino)pyrimidin-4(3H)-one; FADH2; Prenol; Lumichrome; Reduced FMN; Dimethylbenzimidazole; 6,7-Dimethyl-8-(D-ribityl)lumazine; 5-Amino-6-(5'-phospho-D-ribitylamino)uracil; 5-Amino-6-(1-D-ribitylamino)uracil; 7-Hydroxy-6-methyl-8-ribityllumazine; L-3,4-Dihydroxybutan-2-one 4-phosphate; 2-Amino-5-formylamino-6-(5-phospho-D-ribosylamino)pyrimidin-4(3H)-one; 2,5-Diamino-6-(5-phospho-D-ribitylamino)pyrimidin-4(3H)-one; Dimethylallyl phosphate; Prenylated FMNH2

Name of this pathway: Riboflavin metabolism - Methanosarcina horonobensis
KEGG pathway mhor00740
Class: Metabolism > Metabolism of cofactors and vitamins

[Related pathways]
Pentose phosphate pathway; Pentose and glucuronate interconversions; Purine metabolism; Porphyrin metabolism; Terpenoid backbone biosynthesis
